serotonin degradation in Chrysoparadoxa australica
Subsystem of phaeogem Chrysoparadoxa australica, a genome-scale metabolic model of Chrysoparadoxa australica. It holds 7 reactions and 43 genes.

1. serotonin sulfotransferase
   serotonin + 3'-phosphoadenylyl-sulfate => adenosine 3',5'-bisphosphate + serotonin O-sulfate + H+  (cytosol)
   Genes: (C_australica_Contig_15361_1_1) or (C_australica_Contig_15292_1_1)

2. 5-Hydroxytryptamine:oxygen
   serotonin + dioxygen + H2O => 5-hydroxyindole acetaldehyde + ammonium + hydrogen peroxide  (cytosol)
   Genes: C_australica_Contig_77_14_15

3. RXN-10779
   L-cysteine + 5-hydroxyindole acetaldehyde <=> 5-hydroxyindole thiazolidine carboxylate + H2O + H+  (cytosol)

4. 5-Hydroxyindoleacetaldehyde:NAD+ oxidoreductase
   5-hydroxyindole acetaldehyde + NAD+ + H2O => 5-hydroxyindole acetate + NADH + 2 H+  (cytosol)
   Genes: (C_australica_Contig_266_17_1) or (C_australica_Contig_5921_1_1) or (C_australica_Contig_553_6_2 and C_australica_Contig_6095_1_1) or (C_australica_Contig_348_4_1) or (C_australica_Contig_505_5_16) or (C_australica_Contig_749_5_3) or (C_australica_Contig_754_1_1) or (C_australica_Contig_737_3_2) or (C_australica_Contig_213_13_1) or (C_australica_Contig_18246_1_1) or (C_australica_Contig_3229_1_1) or (C_australica_Contig_12788_1_1)

5. 5-hydroxytryptophol dehydrogenase
   5-hydroxyindole acetaldehyde + NADH + H+ => 5-hydroxytryptophol + NAD+  (cytosol)
   Genes: (C_australica_Contig_935_1_1) or (C_australica_Contig_10829_1_1 and C_australica_Contig_21303_1_1 and C_australica_Contig_19427_1_1) or (C_australica_Contig_173_22_1) or (C_australica_Contig_319_4_1) or (C_australica_Contig_1426_1_6) or (C_australica_Contig_1077_3_1) or (C_australica_Contig_451_3_1) or (C_australica_Contig_1738_1_1) or (C_australica_Contig_10840_1_1) or (C_australica_Contig_5468_1_1) or (C_australica_Contig_4966_1_1) or (C_australica_Contig_921_1_10) or (C_australica_Contig_2773_2_1) or (C_australica_Contig_21752_1_1) or (C_australica_Contig_6396_1_1) or (C_australica_Contig_3836_2_1)

6. 5-hydroxytryptophol sulfotransferase
   5-hydroxytryptophol + 3'-phosphoadenylyl-sulfate => adenosine 3',5'-bisphosphate + H+ + 5-hydroxytryptophol sulfate  (cytosol)
   Genes: (C_australica_Contig_15361_1_1) or (C_australica_Contig_15292_1_1)

7. 5-hydroxytryptophol UDP-glucuronosyltransferase
   UDP-α-D-glucuronate + 5-hydroxytryptophol => 5-hydroxytryptophol glucuronide + UDP + H+  (cytosol)
   Genes: (C_australica_Contig_12_8_1 and C_australica_Contig_423_5_2) or (C_australica_Contig_614_7_3) or (C_australica_Contig_1460_2_1 and C_australica_Contig_226_7_1) or (C_australica_Contig_6545_1_1) or (C_australica_Contig_193_9_4) or (C_australica_Contig_638_7_1) or (C_australica_Contig_180_3_2)